1,5-anhydrofructose degradation in Laminaria digitata
Subsystem of phaeogem Laminaria digitata MALE, a genome-scale metabolic model of Laminaria digitata. It holds 3 reactions and 30 genes.

reaction | equation | compartment | EC | gene rule | PMID
1.1.1.292-RXN: 1,5-anhydro-D-mannitol:NADP+ oxidoreductase | 1,5-anhydro-D-fructose + NAD(P)H + H+ => 1,5-anhydro-D-mannitol + NAD(P)+ | cytosol | - | L_digitata_M_contig40081_2_1 | -
MANNPISOM-RXN: D-mannose-6-phosphate aldose-ketose-isomerase | D-mannopyranose 6-phosphate <=> β-D-fructofuranose 6-phosphate | cytosol | - | (L_digitata_M_contig112_11_4) or (L_digitata_M_contig12117_1_1) or (L_digitata_M_contig6547_3_1) or (L_digitata_M_contig99708_1_1) or (L_digitata_M_contig60_1_1) or (L_digitata_M_contig60_1_1 and L_digitata_M_contig46174_1_1 and L_digitata_M_contig6547_3_1 and L_digitata_M_contig66139_1_1 and L_digitata_M_contig12117_1_1 and L_digitata_M_contig99708_1_1 and L_digitata_M_contig13757_5_1) or (L_digitata_M_contig88037_1_1) or (L_digitata_M_contig13757_5_1) or (L_digitata_M_contig66139_1_1 and L_digitata_M_contig13757_5_1) or (L_digitata_M_contig66139_1_1) or (L_digitata_M_contig128243_1_1) or (L_digitata_M_contig128856_1_1) or (L_digitata_M_contig68110_1_1) or (L_digitata_M_contig128327_2_1) or (L_digitata_M_contig137716_3_1) | -
PGLUCISOM-RXN: beta-D-Glucose 6-phosphate ketol-isomerase | α-D-glucose 6-phosphate <=> β-D-fructofuranose 6-phosphate | cytosol | - | (L_digitata_M_contig21665_1_1 and L_digitata_M_contig16359_1_1) or (L_digitata_M_contig37106_1_1 and L_digitata_M_contig74295_1_1 and L_digitata_M_contig19639_1_1) or (L_digitata_M_contig73969_1_1 and L_digitata_M_contig64905_1_1 and L_digitata_M_contig40960_1_1 and L_digitata_M_contig72709_1_1 and L_digitata_M_contig76389_1_1 and L_digitata_M_contig15999_4_1 and L_digitata_M_contig60214_1_1) or (L_digitata_M_contig37106_1_1 and L_digitata_M_contig3109_4_2 and L_digitata_M_contig74295_1_1 and L_digitata_M_contig19639_1_1) or (L_digitata_M_contig72709_1_1) or (L_digitata_M_contig40960_1_1 and L_digitata_M_contig15999_4_1) or (L_digitata_M_contig16359_1_1) or (L_digitata_M_contig40960_1_1) or (L_digitata_M_contig64905_1_1) or (L_digitata_M_contig15999_4_1) or (L_digitata_M_contig3109_4_2) or (L_digitata_M_contig21665_1_1) or (L_digitata_M_contig73969_1_1) or (L_digitata_M_contig19639_1_1) or (L_digitata_M_contig136575_1_1) or (L_digitata_M_contig116015_2_1) or (L_digitata_M_contig73969_1_1 and L_digitata_M_contig76389_1_1) | -